A KEGG organism pathway
Organism: Microbacterium oleivorans (Prokaryotes > Bacteria > Actinomycetota > Microbacterium)
Projected from a reference pathway through KEGG orthologs, so not all of it need apply to this organism.

Reaction sequence 1 (genes listed for only part of it):
1. L-Glutamate => 4-Aminobutanoate. Reaction R00261. No gene is listed for this step.
2. 4-Aminobutanoate <=> Succinate semialdehyde. 4-Aminobutanoate + 2-Oxoglutarate <=> Succinate semialdehyde + L-Glutamate (R01648, EC 2.6.1.19). Catalysed by 4-aminobutyrate aminotransferase / (S)-3-amino-2-methylpropionate transaminase / 5-aminovalerate transaminase: gabT (BWL13_00678).
3. Succinate semialdehyde => Succinate. Succinate semialdehyde + NAD+ + H2O <=> Succinate + NADH + H+ (R00713, EC 1.2.1.16). Catalysed by succinate-semialdehyde dehydrogenase / glutarate-semialdehyde dehydrogenase: sad_1 (BWL13_00683), sad_2 (BWL13_00684). Alternatively: Succinate semialdehyde + NADP+ + H2O <=> Succinate + NADPH + H+ (R00714, EC 1.2.1.16, 1.2.1.79). Catalysed by succinate-semialdehyde dehydrogenase / glutarate-semialdehyde dehydrogenase: sad_1, sad_2.

Further reactions:
  Acetyl-CoA <=> Acetoacetyl-CoA. 2 Acetyl-CoA <=> CoA + Acetoacetyl-CoA (R00238, EC 2.3.1.9). Catalysed by acetyl-CoA C-acetyltransferase: BWL13_01591, bktB (BWL13_02552).
  Acetoacetate <=> Acetoacetyl-CoA. Succinyl-CoA + Acetoacetate <=> Succinate + Acetoacetyl-CoA (R00410, EC 2.8.3.5). Catalysed by 3-oxoacid CoA-transferase subunit A: scoA (BWL13_01593); 3-oxoacid CoA-transferase subunit B: scoB (BWL13_01592).
  Succinate <=> Fumarate. Quinone + Succinate <=> Hydroquinone + Fumarate (R02164, EC 1.3.5.1). Catalysed by succinate dehydrogenase flavoprotein subunit: sdhA (BWL13_02244); succinate dehydrogenase iron-sulfur subunit: sdhB (BWL13_02245); succinate dehydrogenase cytochrome b subunit: sdhC (BWL13_02242); succinate dehydrogenase membrane anchor subunit: BWL13_02243.
  Pyruvate => (S)-2-Acetolactate. (S)-2-Acetolactate + CO2 <=> 2 Pyruvate (R00226, EC 2.2.1.6). Catalysed by acetolactate synthase I/II/III large subunit: ilvB1 (BWL13_01586), xsc (BWL13_02284); acetolactate synthase I/III small subunit: ilvH (BWL13_01585).
  Crotonoyl-CoA <=> (S)-3-Hydroxybutanoyl-CoA. (S)-3-Hydroxybutanoyl-CoA <=> Crotonoyl-CoA + H2O (R03026, EC 4.2.1.17). Catalysed by enoyl-CoA hydratase: echA8_1 (BWL13_02550).

Name of this pathway: Butanoate metabolism - Microbacterium oleivorans
KEGG pathway moo00650
Class: Metabolism > Carbohydrate metabolism
